A KEGG organism pathway
Organism: Nocardia otitidiscaviarum (Prokaryotes > Bacteria > Actinomycetota > Nocardia)
Derived from the reference map by orthology, which does not show that the pathway is active here.

[Reaction sequence 1 (genes listed for only part of it)]
1) Tetrahydrofolate <=> 5,10-Methylenetetrahydrofolate. 5,10-Methylenetetrahydrofolate + Glycine + H2O <=> Tetrahydrofolate + L-Serine (R00945, EC 2.1.2.1). Catalysed by glycine hydroxymethyltransferase: FOH10_02460, FOH10_33750.
2) 5,10-Methylenetetrahydrofolate <=> 5,10-Methenyltetrahydrofolate. 5,10-Methylenetetrahydrofolate + NADP+ <=> 5,10-Methenyltetrahydrofolate + NADPH (R01220, EC 1.5.1.5). Catalysed by methylenetetrahydrofolate dehydrogenase (NADP+) / methenyltetrahydrofolate cyclohydrolase: FOH10_11960.
3) 5,10-Methenyltetrahydrofolate <=> 10-Formyltetrahydrofolate. 5,10-Methenyltetrahydrofolate + H2O <=> 10-Formyltetrahydrofolate + H+ (R01655, EC 3.5.4.9). Catalysed by methylenetetrahydrofolate dehydrogenase (NADP+) / methenyltetrahydrofolate cyclohydrolase: FOH10_11960; methenyltetrahydrofolate cyclohydrolase: FOH10_11970.
4) 10-Formyltetrahydrofolate <=> Tetrahydrofolate. Reaction R00943. No gene is listed for this step.

[Further reactions]
5-Methyltetrahydrofolate <=> Tetrahydrofolate. 5-Methyltetrahydrofolate + L-Homocysteine <=> Tetrahydrofolate + L-Methionine (R00946, EC 2.1.1.13). Catalysed by 5-methyltetrahydrofolate--homocysteine methyltransferase: metH (FOH10_12180).
Tetrahydrofolate <=> 5,10-Methylenetetrahydrofolate. [Protein]-S8-aminomethyldihydrolipoyllysine + Tetrahydrofolate <=> Dihydrolipoylprotein + 5,10-Methylenetetrahydrofolate + Ammonia (R04125, EC 2.1.2.10). Catalysed by glycine cleavage system T protein (aminomethyltransferase): gcvT (FOH10_15375), gcvT (FOH10_07460).
5,10-Methylenetetrahydrofolate <=> Dihydrofolate. dUMP + 5,10-Methylenetetrahydrofolate <=> Dihydrofolate + dTMP (R02101, EC 2.1.1.45). Catalysed by thymidylate synthase: FOH10_00955.
Dihydrofolate <=> Tetrahydrofolate. Tetrahydrofolate + NAD+ <=> Dihydrofolate + NADH + H+ (R00936, EC 1.5.1.3). Catalysed by dihydrofolate reductase: FOH10_00950.
Dihydrofolate <=> Tetrahydrofolate. Tetrahydrofolate + NADP+ <=> Dihydrofolate + NADPH + H+ (R00939, EC 1.5.1.3). Catalysed by dihydrofolate reductase: FOH10_00950.
5,10-Methylenetetrahydrofolate => 5-Methyltetrahydrofolate. 5-Methyltetrahydrofolate + NAD+ <=> 5,10-Methylenetetrahydrofolate + NADH + H+ (R07168, EC 1.5.1.54). Catalysed by methylenetetrahydrofolate reductase (NADH): FOH10_14780, FOH10_08345.
5,10-Methenyltetrahydrofolate => Folinic acid. Folinic acid <=> 5,10-Methenyltetrahydrofolate + H2O (R02300, EC 2.1.2.10). Catalysed by glycine cleavage system T protein (aminomethyltransferase): gcvT.
Folinic acid => 5,10-Methenyltetrahydrofolate. ATP + Folinic acid + H+ <=> ADP + Orthophosphate + 5,10-Methenyltetrahydrofolate (R02301, EC 6.3.3.2). Catalysed by 5-formyltetrahydrofolate cyclo-ligase: FOH10_01300.
5,10-Methenyltetrahydrofolate => Tetrahydrofolate. 5'-Phosphoribosylglycinamide + 5,10-Methenyltetrahydrofolate + H2O <=> 5'-Phosphoribosyl-N-formylglycinamide + Tetrahydrofolate (R04326, EC 2.1.2.2). Catalysed by phosphoribosylglycinamide formyltransferase 1: FOH10_01155.
10-Formyltetrahydrofolate => Tetrahydrofolate. 10-Formyltetrahydrofolate + H2O <=> Formate + Tetrahydrofolate (R00944, EC 3.5.1.10). Catalysed by formyltetrahydrofolate deformylase: purU (FOH10_34140).
10-Formyltetrahydrofolate => Tetrahydrofolate. L-Methionyl-tRNA + 10-Formyltetrahydrofolate <=> Tetrahydrofolate + N-Formylmethionyl-tRNA (R03940, EC 2.1.2.9). Catalysed by methionyl-tRNA formyltransferase: FOH10_17175.
10-Formyltetrahydrofolate <=> Tetrahydrofolate. 10-Formyltetrahydrofolate + 5'-Phosphoribosylglycinamide <=> Tetrahydrofolate + 5'-Phosphoribosyl-N-formylglycinamide (R04325, EC 2.1.2.2). Catalysed by phosphoribosylglycinamide formyltransferase 1: FOH10_01155.
10-Formyltetrahydrofolate <=> Tetrahydrofolate. 10-Formyltetrahydrofolate + 1-(5'-Phosphoribosyl)-5-amino-4-imidazolecarboxamide <=> Tetrahydrofolate + 1-(5'-Phosphoribosyl)-5-formamido-4-imidazolecarboxamide (R04560, EC 2.1.2.3). Catalysed by phosphoribosylaminoimidazolecarboxamide formyltransferase / IMP cyclohydrolase: purH (FOH10_01160).
Folate => Tetrahydrofolate. Tetrahydrofolate + 2 NAD+ <=> Folate + 2 NADH + 2 H+ (R00937, EC 1.5.1.3). Catalysed by dihydrofolate reductase: FOH10_00950.
Folate => Tetrahydrofolate. Tetrahydrofolate + 2 NADP+ <=> Folate + 2 NADPH + 2 H+ (R00940, EC 1.5.1.3). Catalysed by dihydrofolate reductase: FOH10_00950.
Folate <=> Dihydrofolate. Dihydrofolate + NAD+ <=> Folate + NADH + H+ (R02235, EC 1.5.1.3). Catalysed by dihydrofolate reductase: FOH10_00950.
Folate <=> Dihydrofolate. Dihydrofolate + NADP+ <=> Folate + NADPH + H+ (R02236, EC 1.5.1.3). Catalysed by dihydrofolate reductase: FOH10_00950.

The pathway described above: One carbon pool by folate - Nocardia otitidiscaviarum
KEGG pathway nod00670
Class: Metabolism > Metabolism of cofactors and vitamins

[Modules complete in this genome]
Tetrahydrofolate biosynthesis, GTP => THF (M00126)
Methionine degradation (M00035)
Betaine biosynthesis, choline => betaine (M00555)
Glycine cleavage system (M00621)
